Sucrose metabolism in Zobellella endophytica

Class: Glycan biosynthesis. Proteins placed by automatic annotation (unreviewed entries).

Other members. Genes: C7H85_18150 (A0A2P7QTW8), C7H85_09525 (A0A2P7R5X3)
